Glycerophospholipid metabolism in Sulfitobacter noctilucicola

Class: Membrane lipid metabolism. Proteins placed by automatic annotation (unreviewed entries).

Member: glycerol-3-phosphate dehydrogenase [NAD(P)(+)] (EC 1.1.1.94); glycerol-3-phosphate dehydrogenase (NAD(+)) (EC 1.1.1.8). Genes: gpsA (GGR93_000371, A0A7W6Q207)
  sn-glycerol 3-phosphate + NAD(+) = dihydroxyacetone phosphate + NADH + H(+) [RHEA:11092]
  sn-glycerol 3-phosphate + NADP(+) = dihydroxyacetone phosphate + NADPH + H(+) [RHEA:11096]
